A KEGG organism pathway
Organism: Streptomyces auratus (Prokaryotes > Bacteria > Actinomycetota > Streptomyces)
The steps and any description are KEGG's general ones. This genome's genes are matched to them by orthology.

[Reactions]
- Chorismate => 2-Amino-2-deoxyisochorismate. 2-Amino-2-deoxyisochorismate + L-Glutamate <=> Chorismate + L-Glutamine (R08956, EC 2.6.1.86). Catalysed by 2-amino-4-deoxychorismate synthase: SU9_008485.
- 5-Methylphenazine-1-carboxylate => Pyocyanine. 5-Methylphenazine-1-carboxylate + NADH + Oxygen <=> Pyocyanine + NAD+ + CO2 + H2O (R11346, EC 1.14.13.218). Catalysed by 5-methylphenazine-1-carboxylate 1-monooxygenase: SU9_000240.
- Chorismate => Anthranilate. Chorismate + L-Glutamine <=> Anthranilate + Pyruvate + L-Glutamate (R00986, EC 4.1.3.27). Catalysed by anthranilate synthase component I: SU9_008060.
- Phenazine-1-carboxylate => 1-Hydroxyphenazine. Phenazine-1-carboxylate + NADH + Oxygen + H+ <=> 1-Hydroxyphenazine + NAD+ + CO2 + H2O (R11578, EC 1.14.13.218). Catalysed by 5-methylphenazine-1-carboxylate 1-monooxygenase: SU9_000240.

This pathway is Phenazine biosynthesis - Streptomyces auratus.
KEGG pathway sauh00405
Class: Metabolism > Biosynthesis of other secondary metabolites
